Organism: Zea mays
Source: MapMan bin assignment (PLAZA 5.0)

Genes assigned to this bin (1):
- LOC100273802 (tRNA methyltransferase catalytic subunit TRM61)

MapMan bin: RNA processing > RNA modification > tRNA methylation > TRM6-TRM61 tRNA adenosine-methyltransferase complex > component TRM61
Identifier: 16.5.7.1.1
Parent bin: RNA processing > RNA modification > tRNA methylation > TRM6-TRM61 tRNA adenosine-methyltransferase complex
